Organism: Nocardia veterana. Proteins placed by automatic annotation (unreviewed entries).

Member: cytochrome-c oxidase (EC 7.1.1.9). Genes: ctaD (HGA07_11135, A0A7X6LXV1), ctaD (HGA07_26030, A0A7X6M3K3)
  4 Fe(II)-[cytochrome c] + O2 + 8 H(+)(in) = 4 Fe(III)-[cytochrome c] + 2 H2O + 4 H(+)(out) [RHEA:11436]

Pathway: oxidative phosphorylation (energy metabolism) in Nocardia veterana.
